Peptidoglycan recycling in Methylobacterium radiotolerans JCM 2831

Class: Cell wall biogenesis. Proteins placed by automatic annotation (unreviewed entries).

Member: anhydro-N-acetylmuramic acid kinase (EC 2.7.1.170). Genes: anmK (Mrad2831_2759, B1M327)
  1,6-anhydro-N-acetyl-beta-muramate + ATP + H2O = N-acetyl-D-muramate 6-phosphate + ADP + H(+) [RHEA:24952]
